Peptidoglycan biosynthesis in Acidipropionibacterium virtanenii

Class: Cell wall biogenesis. Proteins placed by automatic annotation (unreviewed entries).

Member: D-alanine--D-alanine ligase (EC 6.3.2.4). Genes: ddl_1 (JS278_01430, A0A344UTK1), ddl_2 (JS278_03140, A0A344UYC6)
  2 D-alanine + ATP = D-alanyl-D-alanine + ADP + phosphate + H(+) [RHEA:11224]
Member: UDP-N-acetylmuramate dehydrogenase (EC 1.3.1.98). Genes: murB (JS278_00917, A0A344US53)
  UDP-N-acetyl-alpha-D-muramate + NADP(+) = UDP-N-acetyl-3-O-(1-carboxyvinyl)-alpha-D-glucosamine + NADPH + H(+) [RHEA:12248]
Member: glutamate racemase (EC 5.1.1.3). Genes: murI (JS278_01110, A0A344USP5)
  L-glutamate = D-glutamate [RHEA:12813]
Member: UDP-N-acetylmuramoyl-L-alanine--D-glutamate ligase (EC 6.3.2.9). Genes: murD (JS278_02042, A0A344UV97)
  UDP-N-acetyl-alpha-D-muramoyl-L-alanine + D-glutamate + ATP = UDP-N-acetyl-alpha-D-muramoyl-L-alanyl-D-glutamate + ADP + phosphate + H(+) [RHEA:16429]
Member: UDP-N-acetylmuramate--L-alanine ligase (EC 6.3.2.8). Genes: murC (JS278_02039, A0A344UV94)
  UDP-N-acetyl-alpha-D-muramate + L-alanine + ATP = UDP-N-acetyl-alpha-D-muramoyl-L-alanine + ADP + phosphate + H(+) [RHEA:23372]
Member: UDP-N-acetylmuramoyl-L-alanyl-D-glutamate--2,6-diaminopimelate ligase (EC 6.3.2.13). Genes: murE (JS278_02045, A0A344UVA0)
  UDP-N-acetyl-alpha-D-muramoyl-L-alanyl-D-glutamate + meso-2,6-diaminopimelate + ATP = UDP-N-acetyl-alpha-D-muramoyl-L-alanyl-gamma-D-glutamyl-meso-2,6-diaminopimelate + ADP + phosphate + H(+) [RHEA:23676]
Member: UDP-N-acetylmuramoyl-tripeptide--D-alanyl-D-alanine ligase (EC 6.3.2.10). Genes: murF_2 (JS278_02044, A0A344UV99)
  D-alanyl-D-alanine + UDP-N-acetyl-alpha-D-muramoyl-L-alanyl-gamma-D-glutamyl-meso-2,6-diaminopimelate + ATP = UDP-N-acetyl-alpha-D-muramoyl-L-alanyl-gamma-D-glutamyl-meso-2,6-diaminopimeloyl-D-alanyl-D-alanine + ADP + phosphate + H(+) [RHEA:28374]
Member: phospho-N-acetylmuramoyl-pentapeptide-transferase (EC 2.7.8.13). Genes: mraY (JS278_02043, A0A344UV98)
  UDP-N-acetyl-alpha-D-muramoyl-L-alanyl-gamma-D-glutamyl-meso-2,6-diaminopimeloyl-D-alanyl-D-alanine + di-trans,octa-cis-undecaprenyl phosphate = di-trans,octa-cis-undecaprenyl diphospho-N-acetyl-alpha-D-muramoyl-L-alanyl-D-glutamyl-meso-2,6-diaminopimeloyl-D-alanyl-D-alanine + UMP [RHEA:28386]
Member: undecaprenyldiphospho-muramoylpentapeptide beta-N-acetylglucosaminyltransferase (EC 2.4.1.227). Genes: murG (JS278_02040, A0A344UV95)
  di-trans,octa-cis-undecaprenyl diphospho-N-acetyl-alpha-D-muramoyl-L-alanyl-D-glutamyl-meso-2,6-diaminopimeloyl-D-alanyl-D-alanine + UDP-N-acetyl-alpha-D-glucosamine = di-trans,octa-cis-undecaprenyl diphospho-[N-acetyl-alpha-D-glucosaminyl-(1->4)]-N-acetyl-alpha-D-muramoyl-L-alanyl-D-glutamyl-meso-2,6-diaminopimeloyl-D-alanyl-D-alanine + UDP + H(+) [RHEA:31227]
Member: lipid II isoglutaminyl synthase (glutamine-hydrolyzing) (EC 6.3.5.13); glutaminase (EC 3.5.1.2). Genes: cobQ_1 (JS278_01132, A0A344USR4)
  beta-D-GlcNAc-(1->4)-Mur2Ac(oyl-L-Ala-gamma-D-Glu-L-Lys-D-Ala-D-Ala)-di-trans,octa-cis-undecaprenyl diphosphate + L-glutamine + ATP + H2O = beta-D-GlcNAc-(1->4)-Mur2Ac(oyl-L-Ala-D-isoglutaminyl-L-Lys-D-Ala-D-Ala)-di-trans,octa-cis-undecaprenyl diphosphate + L-glutamate + ADP + phosphate + H(+) [RHEA:57928]
  L-glutamine + H2O = L-glutamate + NH4(+) [RHEA:15889]
Member: lipid II isoglutaminyl synthase (glutamine-hydrolyzing) (EC 6.3.5.13). Genes: murF_1 (JS278_01133, A0A344USR5)
  beta-D-GlcNAc-(1->4)-Mur2Ac(oyl-L-Ala-gamma-D-Glu-L-Lys-D-Ala-D-Ala)-di-trans,octa-cis-undecaprenyl diphosphate + L-glutamine + ATP + H2O = beta-D-GlcNAc-(1->4)-Mur2Ac(oyl-L-Ala-D-isoglutaminyl-L-Lys-D-Ala-D-Ala)-di-trans,octa-cis-undecaprenyl diphosphate + L-glutamate + ADP + phosphate + H(+) [RHEA:57928]
  beta-D-GlcNAc-(1->4)-Mur2Ac(oyl-L-Ala-gamma-D-O-P-Glu-L-Lys-D-Ala-D-Ala)-di-trans,octa-cis-undecaprenyl diphosphate + NH4(+) = beta-D-GlcNAc-(1->4)-Mur2Ac(oyl-L-Ala-D-isoglutaminyl-L-Lys-D-Ala-D-Ala)-di-trans,octa-cis-undecaprenyl diphosphate + phosphate + H(+) [RHEA:57932]
  beta-D-GlcNAc-(1->4)-Mur2Ac(oyl-L-Ala-gamma-D-Glu-L-Lys-D-Ala-D-Ala)-di-trans,octa-cis-undecaprenyl diphosphate + ATP = beta-D-GlcNAc-(1->4)-Mur2Ac(oyl-L-Ala-gamma-D-O-P-Glu-L-Lys-D-Ala-D-Ala)-di-trans,octa-cis-undecaprenyl diphosphate + ADP [RHEA:59488]
Other members. Genes: lppS (JS278_00192, A0A344UQ41), JS278_00215 (A0A344UQ64), JS278_00753 (A0A344URP6)
